GDP-L-fucose biosynthesis via de novo pathway in Pseudogemmobacter humi

Class: Nucleotide-sugar biosynthesis. Proteins placed by automatic annotation (unreviewed entries).

Sub-pathway: GDP-L-fucose from GDP-alpha-D-mannose
Step 2 of 2: GDP-L-fucose synthase (EC 1.1.1.271). Genes: fcl (XINFAN_04170, A0A3P5XT19)
  GDP-beta-L-fucose + NADP(+) = GDP-4-dehydro-alpha-D-rhamnose + NADPH + H(+) [RHEA:18885]
